Biotin biosynthesis in Capnocytophaga endodontalis

Class: Cofactor biosynthesis. Proteins placed by automatic annotation (unreviewed entries).

Sub-pathway: 7,8-diaminononanoate from 8-amino-7-oxononanoate (SAM route)
Step 1 of 1: adenosylmethionine--8-amino-7-oxononanoate transaminase (EC 2.6.1.62). Genes: bioA (CBG49_10330, A0A1Z4BQB9)
  (8S)-8-amino-7-oxononanoate + S-adenosyl-L-methionine = S-adenosyl-4-methylsulfanyl-2-oxobutanoate + (7R,8S)-7,8-diammoniononanoate [RHEA:16861]

Sub-pathway: biotin from 7,8-diaminononanoate
Step 1 of 2: dethiobiotin synthase (EC 6.3.3.3). Genes: bioD (CBG49_07770, A0A1Z4BNV5)
  (7R,8S)-7,8-diammoniononanoate + CO2 + ATP = (4R,5S)-dethiobiotin + ADP + phosphate + 3 H(+) [RHEA:15805]
Step 2 of 2: biotin synthase (EC 2.8.1.6). Genes: bioB (CBG49_05080, A0A1Z4BMN5)
  (4R,5S)-dethiobiotin + (sulfur carrier)-SH + 2 reduced [2Fe-2S]-[ferredoxin] + 2 S-adenosyl-L-methionine = (sulfur carrier)-H + biotin + 2 5'-deoxyadenosine + 2 L-methionine + 2 oxidized [2Fe-2S]-[ferredoxin] [RHEA:22060]
